Pathway: Homologous recombination - Microbacterium paludicola
KEGG pathway mpal03440
Organism: Microbacterium paludicola (Prokaryotes > Bacteria > Actinomycetota > Microbacterium)
The steps and any description are KEGG's general ones. This genome's genes are matched to them by orthology.
Class: Genetic Information Processing > Replication and repair

[Genes]
  BO218_11405: single-stranded DNA-binding protein [K03111]
  BO218_03255: hypothetical protein [K03111]
  BO218_11035: DNA replication/repair protein RecF [K03629]
  BO218_04850: DNA repair protein RecO [K03584]
  BO218_06160: recombination protein RecR [K06187]
  BO218_05915: recombinase RecA [K03553]
  BO218_02620: DNA polymerase I [K02335; EC 2.7.7.7]
  BO218_04415: Holliday junction DNA helicase RuvA [K03550]
  BO218_04410: Holliday junction DNA helicase RuvB [K03551; EC 5.6.2.4]
  BO218_04420: crossover junction endodeoxyribonuclease RuvC [K01159; EC 3.1.21.10]
  BO218_03720: ATP-dependent DNA helicase RecG [K03655; EC 5.6.2.4]
  BO218_05220: DNA polymerase III subunit alpha [K02337; EC 2.7.7.7]
  BO218_11040: DNA polymerase III subunit beta [K02338; EC 2.7.7.7]
  BO218_06165: DNA polymerase III, subunit gamma and tau [K02343; EC 2.7.7.7]
  BO218_02915: DNA polymerase III subunit delta [K02340; EC 2.7.7.7]
  BO218_00160: DNA polymerase III subunit delta' [K02341; EC 2.7.7.7]
  BO218_02090: DNA polymerase III subunit epsilon [K02342; EC 2.7.7.7]
  BO218_02830: DNA polymerase III subunit epsilon [K02342; EC 2.7.7.7]
  BO218_02520: preprotein translocase subunit SecA [K04066; EC 5.6.2.4]
